Pyrimidine degradation in Bacillus thuringiensis serovar kurstaki HD73

Genome GCF_000338755.1 (Bacilli); 7 of 7 orthologous groups present.

- SsuD, Pyrimidine monooxygenase RutA (COG2141; EC 1.14.99.46): HD73_RS10770 (WP_000417540.1, 351 aa), HD73_RS11205 (WP_000594031.1, 333 aa)
  (1) uracil + FMNH2 + NADH + O2 = (Z)-3-ureidoacrylate + FMN + NAD(+) + H2O + H(+). (2) thymine + FMNH2 + NADH + O2 = (Z)-2-methylureidoacrylate + FMN + NAD(+) + H2O + H(+)
- PncA, Ureidoacrylate amidohydrolase (COG1335; EC 3.5.1.110): HD73_RS00110 (WP_000798712.1, 179 aa), HD73_RS02050 (WP_000844915.1, 181 aa), HD73_RS08280 (WP_000184437.1, 184 aa), HD73_RS09440 (WP_000806320.1, 186 aa), HD73_RS12715 (WP_000816762.1, 182 aa), HD73_RS14395 (WP_000039941.1, 214 aa), HD73_RS14400 (WP_000131206.1, 214 aa), HD73_RS15230 (WP_000709540.1, 176 aa), HD73_RS22720 (WP_000350341.1, 170 aa)
  (1) (Z)-3-ureidoacrylate + H2O + H(+) = (Z)-3-aminoacrylate + NH4(+) + CO2. (2) (Z)-2-methylureidoacrylate + H2O + H(+) = (Z)-2-methylaminoacrylate + NH4(+) + CO2
- RidA, Enamine deaminase RidA (COG0251; EC 3.5.99.10): HD73_RS00270 (WP_000869811.1, 124 aa), HD73_RS16565 (WP_001169714.1, 131 aa)
  (1) 2-iminobutanoate + H2O = 2-oxobutanoate + NH4(+). (2) 2-iminopropanoate + H2O = pyruvate + NH4(+)
- NfnB, Malonic semialdehyde reductase (COG0778; EC 1.1.1.298): HD73_RS04930 (WP_000214819.1, 186 aa), HD73_RS09565 (WP_001002392.1, 244 aa), HD73_RS12700 (WP_001105310.1, 215 aa), HD73_RS14810 (WP_000185373.1, 212 aa), HD73_RS16365 (WP_001290955.1, 325 aa), HD73_RS17850 (WP_000185717.1, 227 aa), HD73_RS21610 (WP_000180372.1, 205 aa), HD73_RS23150 (WP_000245978.1, 208 aa)
  3-hydroxypropanoate + NADP(+) = 3-oxopropanoate + NADPH + H(+)
- YdfG, 3-hydroxy acid dehydrogenase (COG4221; 1.1.1.298;EC 1.1.1.381): HD73_RS21405 (WP_000218410.1, 169 aa)
  3-hydroxypropanoate + NADP(+) = 3-oxopropanoate + NADPH + H(+); L-allo-threonine + NADP(+) = aminoacetone + CO2 + NADPH
- RutF, NADH-flavin reductase (COG1853; EC 1.5.1.42): HD73_RS28535 (WP_000949054.1, 203 aa)
  FMNH2 + NAD(+) = FMN + NADH + 2 H(+)
- UraA, Xanthine/uracil permease (COG2233): HD73_RS09315 (WP_000809223.1, 440 aa), HD73_RS20765 (WP_000435926.1, 427 aa), HD73_RS23875 (WP_002132615.1, 431 aa), HD73_RS28930 (WP_000847044.1, 427 aa)
